# N-Glycan biosynthesis - Rhinichthys klamathensis goyatoka (western speckled dace)
KEGG pathway rkg00510
Organism: Rhinichthys klamathensis goyatoka (western speckled dace) (Eukaryotes > Animals > Fishes > Cypriniformes)
Projected from a reference pathway through KEGG orthologs, so not all of it need apply to this organism.
Class: Metabolism > Glycan biosynthesis and metabolism

N-glycan precursor biosynthesis (module M00055, complete in this genome)
Step 1: Dolichyl phosphate => N-Acetyl-D-glucosaminyldiphosphodolichol. UDP-N-acetyl-alpha-D-glucosamine + Dolichyl phosphate <=> UMP + N-Acetyl-D-glucosaminyldiphosphodolichol (R05969, EC 2.7.8.15). Catalysed by UDP-N-acetylglucosamine--dolichyl-phosphate N-acetylglucosaminephosphotransferase: dpagt1 (130079522).
Step 2: N-Acetyl-D-glucosaminyldiphosphodolichol => N,N'-Chitobiosyldiphosphodolichol. UDP-N-acetyl-D-glucosamine + N-Acetyl-D-glucosaminyldiphosphodolichol <=> UDP + N,N'-Chitobiosyldiphosphodolichol (R05970, EC 2.4.1.141). Catalysed by beta-1,4-N-acetylglucosaminyltransferase: zgc:92907 (130078721), alg13 (130095499); beta-1,4-N-acetylglucosaminyltransferase: alg14 (130084069).
Step 3: N,N'-Chitobiosyldiphosphodolichol => (GlcNAc)2 (Man)1 (PP-Dol)1. GDP-D-mannose + N,N'-Chitobiosyldiphosphodolichol <=> GDP + G00003 (R05972, EC 2.4.1.142). Catalysed by beta-1,4-mannosyltransferase: alg1 (130079366).
Step 4: (GlcNAc)2 (Man)1 (PP-Dol)1 => (GlcNAc)2 (Man)2 (PP-Dol)1. GDP-D-mannose + G00003 <=> GDP + G00004 (R05973, EC 2.4.1.132). Catalysed by alpha-1,3/alpha-1,6-mannosyltransferase: alg2 (130084218).
Step 5: (GlcNAc)2 (Man)2 (PP-Dol)1 => (GlcNAc)2 (Man)3 (PP-Dol)1. GDP-D-mannose + G00004 <=> GDP + G00005 (R06238, EC 2.4.1.257). Catalysed by alpha-1,3/alpha-1,6-mannosyltransferase: alg2.
Step 6: (GlcNAc)2 (Man)3 (PP-Dol)1 => (GlcNAc)2 (Man)4 (PP-Dol)1. G00005 + GDP-D-mannose <=> G10526 + GDP (R06127, EC 2.4.1.131). Catalysed by alpha-1,2-mannosyltransferase: alg11 (130087831).
Step 7: (GlcNAc)2 (Man)4 (PP-Dol)1 => (GlcNAc)2 (Man)5 (PP-Dol)1. G10526 + GDP-D-mannose <=> G00006 + GDP (R06128, EC 2.4.1.131). Catalysed by alpha-1,2-mannosyltransferase: alg11.
Step 8: (GlcNAc)2 (Man)5 (PP-Dol)1 => (GlcNAc)2 (Man)6 (PP-Dol)1. Dolichyl phosphate D-mannose + G00006 <=> Dolichyl phosphate + G10595 (R06258, EC 2.4.1.258). Catalysed by alpha-1,3-mannosyltransferase: alg3 (130092330).
Step 9: (GlcNAc)2 (Man)6 (PP-Dol)1 => (GlcNAc)2 (Man)7 (PP-Dol)1. Dolichyl phosphate D-mannose + G10595 <=> Dolichyl phosphate + G10596 (R06259, EC 2.4.1.259). Catalysed by alpha-1,2-mannosyltransferase: alg9 (130086757).
Step 10: (GlcNAc)2 (Man)7 (PP-Dol)1 => (GlcNAc)2 (Man)8 (PP-Dol)1. Dolichyl phosphate D-mannose + G10596 <=> Dolichyl phosphate + G10597 (R06260, EC 2.4.1.260). Catalysed by alpha-1,6-mannosyltransferase: alg12 (130092507).
Step 11: (GlcNAc)2 (Man)8 (PP-Dol)1 => (GlcNAc)2 (Man)9 (PP-Dol)1. Dolichyl phosphate D-mannose + G10597 <=> Dolichyl phosphate + G00007 (R06261, EC 2.4.1.261). Catalysed by alpha-1,2-mannosyltransferase: alg9.
Step 12: From the substrate of step 1: Dolichyl phosphate => Dolichyl beta-D-glucosyl phosphate. UDP-glucose + Dolichyl phosphate <=> UDP + Dolichyl beta-D-glucosyl phosphate (R01005, EC 2.4.1.117). Catalysed by dolichyl-phosphate beta-glucosyltransferase: alg5 (130074087).
Step 13: Dolichyl beta-D-glucosyl phosphate + (GlcNAc)2 (Man)9 (PP-Dol)1 => (Glc)1 (GlcNAc)2 (Man)9 (PP-Dol)1. Dolichyl D-glucosyl phosphate + G00007 <=> Dolichyl phosphate + G10598 (R06262, EC 2.4.1.267). Catalysed by alpha-1,3-glucosyltransferase: alg6 (130091119).
Step 14: (Glc)1 (GlcNAc)2 (Man)9 (PP-Dol)1 => (Glc)2 (GlcNAc)2 (Man)9 (PP-Dol)1. Dolichyl D-glucosyl phosphate + G10598 <=> Dolichyl phosphate + G10599 (R06263, EC 2.4.1.265). Catalysed by alpha-1,3-glucosyltransferase: alg8 (130096509).
Step 15: (Glc)2 (GlcNAc)2 (Man)9 (PP-Dol)1 => (Glc)3 (GlcNAc)2 (Man)9 (PP-Dol)1. Dolichyl D-glucosyl phosphate + G10599 <=> Dolichyl phosphate + G00008 (R06264, EC 2.4.1.256). Catalysed by alpha-1,2-glucosyltransferase: alg10 (130092517).

N-glycan biosynthesis, complex type (module M00075, complete in this genome)
Step 1: (GlcNAc)3 (Man)5 (Asn)1 => (GlcNAc)3 (Man)3 (Asn)1. G00013 + 2 H2O <=> G00014 + 2 alpha-D-Mannose (R05984, EC 3.2.1.114). Catalysed by alpha-mannosidase II: man2a2 (130073650), man2a1 (130086772).
Step 2: (GlcNAc)3 (Man)3 (Asn)1 => (GlcNAc)4 (Man)3 (Asn)1. UDP-N-acetyl-D-glucosamine + G00014 <=> UDP + G00015 (R05985, EC 2.4.1.143). Catalysed by alpha-1,6-mannosyl-glycoprotein beta-1,2-N-acetylglucosaminyltransferase: mgat2 (130082342), si:ch73-91k6.2 (130096157).
Step 3: (GlcNAc)4 (Man)3 (Asn)1 => (GlcNAc)5 (Man)3 (Asn)1. UDP-N-acetyl-D-glucosamine + G00015 <=> UDP + G00019 (R05986, EC 2.4.1.144). Catalysed by beta-1,4-mannosyl-glycoprotein beta-1,4-N-acetylglucosaminyltransferase: mgat3a (130075976).
Step 4: From the product of step 2: (GlcNAc)4 (Man)3 (Asn)1 => (GlcNAc)5 (Man)3 (Asn)1. UDP-N-acetyl-D-glucosamine + G00015 <=> UDP + G00020 (R05987, EC 2.4.1.145). Catalysed by alpha-1,3-mannosylglycoprotein beta-1,4-N-acetylglucosaminyltransferase A/B: mgat4b (130077391), mgat4a (130078149), zgc:154054 (130095684).
Step 5: (GlcNAc)5 (Man)3 (Asn)1 => (GlcNAc)6 (Man)3 (Asn)1. UDP-N-acetyl-D-glucosamine + G00020 <=> UDP + G00021 (R05991, EC 2.4.1.155). Catalysed by mannosyl alpha-1,6-glycoprotein beta-1,6-N-acetyl-glucosaminyltransferase, isozyme B: mgat5b (130085090).
Step 6: (GlcNAc)6 (Man)3 (Asn)1 => (GlcNAc)7 (Man)3 (Asn)1. UDP-N-acetyl-D-glucosamine + G00021 <=> UDP + G00022 (R05992, EC 2.4.1.201). Catalysed by alpha-1,3-mannosylglycoprotein beta-1,4-N-acetylglucosaminyltransferase C: zgc:101663 (130084371), mgat4c (130094751).
Step 7: From the product of step 2: (GlcNAc)4 (Man)3 (Asn)1 => Core fucose. GDP-L-fucose + G00015 <=> GDP + Core fucose (R05988, EC 2.4.1.68). Catalysed by glycoprotein 6-alpha-L-fucosyltransferase: fut8a (130080299), fut8b (130096179).
Step 8: Core fucose => (Gal)2 (GlcNAc)4 (LFuc)1 (Man)3 (Asn)1. 2 UDP-D-galactose + Core fucose <=> 2 UDP + G00017 (R05989, EC 2.4.1.38). Catalysed by beta-1,4-galactosyltransferase 1: b4galt1l (130072527), b4galt1 (130097647); beta-1,4-galactosyltransferase 2: b4galt2 (130074027); beta-1,4-galactosyltransferase 3: si:dkey-199f5.8 (130100723).
Step 9: (Gal)2 (GlcNAc)4 (LFuc)1 (Man)3 (Asn)1 => DS 3. 2 CMP-N-acetylneuraminate + G00017 <=> 2 CMP + DS 3 (R05990, EC 2.4.3.1). Catalysed by beta-galactoside alpha-2,6-sialyltransferase (sialyltransferase 1): st6gal1 (130095360).

N-glycan precursor trimming (module M00073, complete in this genome)
Step 1: (Glc)3 (GlcNAc)2 (Man)9 (Asn)1 => (Glc)2 (GlcNAc)2 (Man)9 (Asn)1. H2O + G00009 <=> beta-D-Glucose + G00171 (R05979, EC 3.2.1.106). Catalysed by mannosyl-oligosaccharide glucosidase: mogs (130084959).
Step 2: (Glc)2 (GlcNAc)2 (Man)9 (Asn)1 => (Glc)1 (GlcNAc)2 (Man)9 (Asn)1. H2O + G00171 <=> D-Glucose + G00010 (R05980, EC 3.2.1.207). Catalysed by mannosyl-oligosaccharide alpha-1,3-glucosidase: ganaba (130082547), ganabb (130089770).
Step 3: (Glc)1 (GlcNAc)2 (Man)9 (Asn)1 => (GlcNAc)2 (Man)9 (Asn)1. H2O + G00010 <=> D-Glucose + G00011 (R05981, EC 3.2.1.207). Catalysed by mannosyl-oligosaccharide alpha-1,3-glucosidase: ganaba, ganabb.
Step 4: (GlcNAc)2 (Man)9 (Asn)1 => (GlcNAc)2 (Man)8 (Asn)1. H2O + G00011 <=> D-Mannose + G10694 (R06722, EC 3.2.1.209). Catalysed by endoplasmic reticulum Man9GlcNAc2 1,2-alpha-mannosidase: man1b1a (130079619), man1b1b (130089821).
Step 5: (GlcNAc)2 (Man)8 (Asn)1 => (GlcNAc)2 (Man)5 (Asn)1. G10694 + 3 H2O <=> G00012 + 3 D-Mannose (R12479, EC 3.2.1.113). Catalysed by mannosyl-oligosaccharide alpha-1,2-mannosidase: man1a2 (130076484), 130091504, man1a1 (130103251).

Further reactions
  (Glc)3 (GlcNAc)2 (Man)9 (PP-Dol)1 + Protein asparagine => Dolichyl diphosphate + (Glc)3 (GlcNAc)2 (Man)9 (Asn)1. Protein asparagine + G00008 <=> Dolichyl diphosphate + G00009 (R05976, EC 2.4.99.18). Catalysed by dolichyl-diphosphooligosaccharide---protein glycosyltransferase subunit 4: ost4 (130077547); dolichyl-diphosphooligosaccharide---protein glycosyltransferase: stt3a (130078635), stt3b (130089550); dolichyl-diphosphooligosaccharide---protein glycosyltransferase subunit 1 (ribophorin I): rpn1 (130071792); dolichyl-diphosphooligosaccharide---protein glycosyltransferase subunit 2 (ribophorin II): rpn2 (130078546); dolichyl-diphosphooligosaccharide---protein glycosyltransferase subunit DAD1/OST2: dad1 (130105566); dolichyl-diphosphooligosaccharide---protein glycosyltransferase subunit DDOST/WBP1: ddost (130102159); dolichyl-diphosphooligosaccharide---protein glycosyltransferase subunit MAGT1/TUSC3: tusc3 (130079521), magt1 (130099470); oligosaccharyltransferase complex subunit OSTC: ostc (130077184); transmembrane protein 258: tmem258 (130106502); dolichyl-diphosphooligosaccharide--protein glycosyltransferase subunit KCP2: krtcap2 (130101897).
  Dolichol => Dolichyl phosphate. CTP + Dolichol <=> CDP + Dolichyl phosphate (R01018, EC 2.7.1.108). Catalysed by dolichol kinase: dolk (130100612).
  GDP-mannose + Dolichyl phosphate => Dolichyl phosphate D-mannose. GDP-mannose + Dolichyl phosphate <=> GDP + Dolichyl phosphate D-mannose (R01009, EC 2.4.1.83). Catalysed by dolichol phosphate-mannose biosynthesis regulatory protein: dpm2 (130101588); dolichol-phosphate mannosyltransferase subunit 3: dpm3 (130102401).
  (GlcNAc)2 (Man)5 (Asn)1 => (GlcNAc)3 (Man)5 (Asn)1. UDP-N-acetyl-D-glucosamine + G00012 <=> UDP + G00013 (R05983, EC 2.4.1.101). Catalysed by alpha-1,3-mannosyl-glycoprotein beta-1,2-N-acetylglucosaminyltransferase: mgat1b (130087923), mgat1a (130104337).
  Dolichyl diphosphate => Dolichyl phosphate. Dolichyl diphosphate + H2O <=> Dolichyl phosphate + Orthophosphate (R01004, EC 3.6.1.43). Catalysed by dolichyldiphosphatase: dolpp1 (130100629).
  Polyprenol => Dolichol. Dolichol + NADP+ <=> Polyprenol + NADPH + H+ (R12299, EC 1.3.1.94). Catalysed by 3-oxo-5-alpha-steroid 4-dehydrogenase 3 / polyprenol reductase: srd5a3 (130097540).
  Polyprenol => ditrans,polycis-Polyprenal. Polyprenol + NAD+ <=> ditrans,polycis-Polyprenal + NADH + H+ (R13402, EC 1.1.1.441). Catalysed by polyprenol dehydrogenase [NAD(P)H]: dhrsx (130087887).
  ditrans,polycis-Polyprenal => Dolichal. Dolichal + NADP+ <=> ditrans,polycis-Polyprenal + NADPH + H+ (R13444, EC 1.3.1.94). Catalysed by 3-oxo-5-alpha-steroid 4-dehydrogenase 3 / polyprenol reductase: srd5a3.
  Dolichal => Dolichol. Dolichol + NADP+ <=> Dolichal + NADPH + H+ (R13403, EC 1.1.1.441). Catalysed by polyprenol dehydrogenase [NAD(P)H]: dhrsx.

Interactions and regulation (reference wiring, genes placed by orthology)
  Key: -> activation, -| inhibition, => induced expression, =| repressed expression, --- binding, -+- dissociation, ..> indirect effect, -/- lost interaction, ... state change.
  man1b1a/man1b1b is linked to man1a2/man1a1/130091504 [MAN1A_C] (relation type not given)
  man1a2/man1a1/130091504 [MAN1A_C] is linked to mgat1b/mgat1a (relation type not given)

Other genes on the map
  st6gal2b (130069589): beta-galactoside alpha-2,6-sialyltransferase (sialyltransferase 2) [K00779; EC 2.4.3.1]
  st6gal2a (130085818): beta-galactoside alpha-2,6-sialyltransferase (sialyltransferase 2) [K00779; EC 2.4.3.1]

Modules complete in this genome
  N-glycan precursor biosynthesis (M00055)
  N-glycosylation by oligosaccharyltransferase (M00072)
  N-glycan precursor trimming (M00073)
  N-glycan biosynthesis, complex type (M00075)
